L-lysine biosynthesis via DAP pathway in Acetobacterium bakii

Class: Amino-acid biosynthesis. Proteins placed by automatic annotation (unreviewed entries).

Sub-pathway: (S)-tetrahydrodipicolinate from L-aspartate
Step 1 of 4: aspartate kinase (EC 2.7.2.4). Genes: AKG39_02510 (A0A0L6U3F8), AKG39_01690 (A0A0L6U690)
  L-aspartate + ATP = 4-phospho-L-aspartate + ADP [RHEA:23776]
Step 2 of 4: aspartate-semialdehyde dehydrogenase (EC 1.2.1.11). Genes: asd (AKG39_13995, A0A0L6TYB5)
  L-aspartate 4-semialdehyde + phosphate + NADP(+) = 4-phospho-L-aspartate + NADPH + H(+) [RHEA:24284]
Step 3 of 4: 4-hydroxy-tetrahydrodipicolinate synthase (EC 4.3.3.7). Genes: dapA (AKG39_01680, A0A0L6U479)
  L-aspartate 4-semialdehyde + pyruvate = (2S,4S)-4-hydroxy-2,3,4,5-tetrahydrodipicolinate + H2O + H(+) [RHEA:34171]
Step 4 of 4: 4-hydroxy-tetrahydrodipicolinate reductase (EC 1.17.1.8). Genes: dapB (AKG39_01685, A0A0L6U461)
  (S)-2,3,4,5-tetrahydrodipicolinate + NAD(+) + H2O = (2S,4S)-4-hydroxy-2,3,4,5-tetrahydrodipicolinate + NADH + H(+) [RHEA:35323]
  (S)-2,3,4,5-tetrahydrodipicolinate + NADP(+) + H2O = (2S,4S)-4-hydroxy-2,3,4,5-tetrahydrodipicolinate + NADPH + H(+) [RHEA:35331]

Sub-pathway: LL-2,6-diaminopimelate from (S)-tetrahydrodipicolinate (aminotransferase route)
Step 1 of 1: LL-diaminopimelate aminotransferase (EC 2.6.1.83). Genes: dapL (AKG39_16645, A0A0L6TWC5)
  (2S,6S)-2,6-diaminopimelate + 2-oxoglutarate = (S)-2,3,4,5-tetrahydrodipicolinate + L-glutamate + H2O + H(+) [RHEA:23988]
